Protoporphyrin-IX biosynthesis in Flavobacterium hydrocarbonoxydans

Class: Porphyrin-containing compound metabolism. Proteins placed by automatic annotation (unreviewed entries).

Sub-pathway: 5-aminolevulinate from L-glutamyl-tRNA(Glu)
Step 1 of 2: glutamyl-tRNA reductase (EC 1.2.1.70). Genes: hemA (GON26_05065, A0A6I4NGN6)
  (S)-4-amino-5-oxopentanoate + tRNA(Glu) + NADP(+) = L-glutamyl-tRNA(Glu) + NADPH + H(+) [RHEA:12344]
Step 2 of 2: glutamate-1-semialdehyde 2,1-aminomutase (EC 5.4.3.8). Genes: hemL (GON26_12065, A0A6I4NKZ1)
  (S)-4-amino-5-oxopentanoate = 5-aminolevulinate [RHEA:14265]

Sub-pathway: coproporphyrinogen-III from 5-aminolevulinate
Step 1 of 4: porphobilinogen synthase (EC 4.2.1.24). Genes: hemB (GON26_05110, A0A6I4NPV7)
  2 5-aminolevulinate = porphobilinogen + 2 H2O + H(+) [RHEA:24064]
Step 4 of 4: uroporphyrinogen decarboxylase (EC 4.1.1.37). Genes: hemE (GON26_05080, A0A6I4NIE2)
  uroporphyrinogen III + 4 H(+) = coproporphyrinogen III + 4 CO2 [RHEA:19865]

Sub-pathway: protoporphyrinogen-IX from coproporphyrinogen-III (AdoMet route)
Step 1 of 1: coproporphyrinogen dehydrogenase (EC 1.3.98.3). Genes: hemN (GON26_01565, A0A6I4NEJ4), hemN (GON26_10585, A0A6I4NL90)
  coproporphyrinogen III + 2 S-adenosyl-L-methionine = protoporphyrinogen IX + 2 5'-deoxyadenosine + 2 L-methionine + 2 CO2 [RHEA:15425]

Sub-pathway: protoporphyrin-IX from protoporphyrinogen-IX
Step 1 of 1. Genes: GON26_05050 (A0A6I4NRK4)
  protoporphyrinogen IX + 3 A = protoporphyrin IX + 3 AH2 [RHEA:62000]
